Glycerolipid metabolism in Leptotrombidium deliense

Class: Lipid metabolism. Proteins placed by automatic annotation (unreviewed entries).

Member: retinol O-fatty-acyltransferase (EC 2.3.1.76); diacylglycerol O-acyltransferase (EC 2.3.1.20). Genes: B4U80_08939 (A0A443S8U9)
  1,2-di-(9Z-octadecenoyl)-glycerol + (9Z)-octadecenoate + H(+) = 1,2,3-tri-(9Z-octadecenoyl)-glycerol + H2O [RHEA:38379]
  2,3-di-(9Z)-octadecenoyl-sn-glycerol + (9Z)-octadecenoyl-CoA = 1,2,3-tri-(9Z-octadecenoyl)-glycerol + CoA [RHEA:38439]
  hexadecane-1,2-diol + 2 hexadecanoyl-CoA = 1,2-O,O-dihexadecanoyl-1,2-hexadecanediol + 2 CoA [RHEA:38211]
  hexadecane-1,2-diol + hexadecanoyl-CoA = 2-hydroxyhexadecyl hexadecanoate + CoA [RHEA:38171]
  13-cis-retinol + hexadecanoyl-CoA = 13-cis-retinyl hexadecanoate + CoA [RHEA:55296]
  1,3-di-(9Z-octadecenoyl)-glycerol + (9Z)-octadecenoyl-CoA = 1,2,3-tri-(9Z-octadecenoyl)-glycerol + CoA [RHEA:38435]
  1-octadecanoyl-2-(5Z,8Z,11Z,14Z-eicosatetraenoyl)-sn-glycerol + (9Z)-octadecenoyl-CoA = 1-octadecanoyl-2-(5Z,8Z,11Z,14Z)-eicosatetraenoyl-3-(9Z)-octadecenoyl-sn-glycerol + CoA [RHEA:38307]
  all-trans-retinol + an acyl-CoA = an all-trans-retinyl ester + CoA [RHEA:11488]
  1-O-(9Z-octadecyl)-3-(9Z-octadecenoyl)-glycerol + (9Z)-octadecenoyl-CoA = 1-O-(9Z-octadecenyl)-2,3-di-(9Z-octadecenoyl)glycerol + CoA [RHEA:55344]
  1,2-di-(9Z-octadecenoyl)-sn-glycerol + (9Z)-octadecenoyl-CoA = 1,2,3-tri-(9Z-octadecenoyl)-glycerol + CoA [RHEA:38219]
  an acyl-CoA + a 1,2-diacyl-sn-glycerol = a triacyl-sn-glycerol + CoA [RHEA:10868]
  hexadecan-1-ol + hexadecanoyl-CoA = hexadecyl hexadecanoate + CoA [RHEA:38167]
  2-(9Z-octadecenoyl)-glycerol + (9Z)-octadecenoyl-CoA = 1,2-di-(9Z-octadecenoyl)-sn-glycerol + CoA [RHEA:37911]
  1-(9Z-octadecenoyl)-glycerol + (9Z)-octadecenoyl-CoA = 1,2-di-(9Z-octadecenoyl)-glycerol + CoA [RHEA:37915]
  1-O-(9Z-octadecenyl)-glycerol + (9Z)-octadecenoyl-CoA = 1-O-(9Z-octadecyl)-3-(9Z-octadecenoyl)-glycerol + CoA [RHEA:55340]
  2-(9Z-octadecenoyl)-glycerol + hexadecanoyl-CoA = 1-hexadecanoyl-2-(9Z-octadecenoyl)-sn-glycerol + CoA [RHEA:38071]
  1,2-di-(9Z-octadecenoyl)-sn-glycerol + hexadecanoyl-CoA = 1,2-di-(9Z)-octadecenoyl-3-hexadecanoyl-sn-glycerol + CoA [RHEA:38163]
  all-trans-retinol + hexadecanoyl-CoA = all-trans-retinyl hexadecanoate + CoA [RHEA:38175]
Other members. Genes: B4U80_11562 (A0A443S730)
